Protoporphyrin-IX biosynthesis in Mycobacterium palustre

Class: Porphyrin-containing compound metabolism. Proteins placed by automatic annotation (unreviewed entries).

Sub-pathway: 5-aminolevulinate from L-glutamyl-tRNA(Glu)
Step 1 of 2: glutamyl-tRNA reductase (EC 1.2.1.70). Genes: hemA (AWC19_03965, A0A1X1ZU74)
  (S)-4-amino-5-oxopentanoate + tRNA(Glu) + NADP(+) = L-glutamyl-tRNA(Glu) + NADPH + H(+) [RHEA:12344]
Step 2 of 2: glutamate-1-semialdehyde 2,1-aminomutase (EC 5.4.3.8). Genes: hemL (AWC19_13395, A0A1X1ZGE6)
  (S)-4-amino-5-oxopentanoate = 5-aminolevulinate [RHEA:14265]

Sub-pathway: coproporphyrinogen-III from 5-aminolevulinate
Step 1 of 4: porphobilinogen synthase (EC 4.2.1.24). Genes: AWC19_03980 (A0A1X1ZTF6)
  2 5-aminolevulinate = porphobilinogen + 2 H2O + H(+) [RHEA:24064]
Step 4 of 4: uroporphyrinogen decarboxylase (EC 4.1.1.37). Genes: hemE (AWC19_20530, A0A1X1Z307)
  uroporphyrinogen III + 4 H(+) = coproporphyrinogen III + 4 CO2 [RHEA:19865]
